Vitamins and Cofactor Biosynthesis in Stenotrophomonas acidaminiphila ZAC14D2 NAIMI4 2
Subsystem of EMBL GEMs Stenotrophomonas acidaminiphila ZAC14D2 NAIMI4 2, a genome-scale metabolic model of Stenotrophomonas acidaminiphila ZAC14D2 NAIMI4 2. It holds 6 reactions and 4 genes.
The model file names no subsystems; reactions are grouped by the subsystem or pathway that their identifiers have in BiGG, VMH, KEGG or MetaCyc, so a group may be only a fragment of its pathway.

reaction | equation | compartment | EC | gene rule | PMID
ACPS: Acyl Carrier Protein Synthase | Coenzyme A + H2O => 2 H+ + Pantetheine 4'-phosphate + Adenosine 3',5'-bisphosphate | cytosol | 3.6.1.- | WP_054666757.1 | -
HMPK2: Hydroxymethylpyrimidine kinase (CTP) | 4-Amino-5-hydroxymethyl-2-methylpyrimidine + CTP => 4-Amino-2-methyl-5-phosphomethylpyrimidine + CDP + H+ | cytosol | - | WP_054666445.1 | -
HMPK3: Hydroxymethylpyrimidine kinase (UTP) | 4-Amino-5-hydroxymethyl-2-methylpyrimidine + UTP => 4-Amino-2-methyl-5-phosphomethylpyrimidine + H+ + UDP | cytosol | - | WP_054666445.1 | -
HMPK4: Hydroxymethylpyrimidine kinase (GTP) | 4-Amino-5-hydroxymethyl-2-methylpyrimidine + GTP => 4-Amino-2-methyl-5-phosphomethylpyrimidine + GDP + H+ | cytosol | - | WP_054666445.1 | -
MECDPDH4: 2C-methyl-D-erythritol 2,4 cyclodiphosphate dehydratase | 2-C-methyl-D-erythritol 2,4-cyclodiphosphate + H+ + Ferredoxin (reduced form 4:2) => 1-hydroxy-2-methyl-2-(E)-butenyl 4-diphosphate + H2O + Ferredoxin (oxidized form 4:2) | cytosol | - | WP_054668701.1 | -
PPNCL: Phosphopantothenate-cysteine ligase | D-4'-Phosphopantothenate + CTP + L-Cysteine => N-((R)-4-Phosphopantothenoyl)-L-cysteine + CDP + H+ + Phosphate | cytosol | 6.3.2.5 | WP_054668566.1 | -

Genes: WP_054666757.1, WP_054666445.1, WP_054668701.1, WP_054668566.1